ZNF569: predicted functional interactions
Reactome functional interaction network. Organism: Homo sapiens.

ZNF569 has a predicted functional interaction (classifier score) with GFI1B (0.93), SP7 (0.89), ZKSCAN7 (0.94), ZNF10 (0.88), ZNF100 (0.89), ZNF135 (0.89), ZNF169 (0.89), ZNF181 (0.88), ZNF227 (0.89), ZNF260 (0.89), ZNF317 (0.89), ZNF324B (0.89), ZNF331 (0.88), ZNF347 (0.91), ZNF383 (0.90), ZNF397 (0.89), ZNF433 (0.89), ZNF436 (0.94), ZNF44 (0.94), ZNF48 (0.89), ZNF485 (0.89), ZNF486 (0.89), ZNF490 (0.89), ZNF491 (0.89), ZNF497 (0.89), ZNF501 (0.92), ZNF510 (0.88), ZNF554 (0.89), ZNF562 (0.89), ZNF567 (0.90), ZNF584 (0.89), ZNF585A (0.88), ZNF597 (0.89), ZNF607 (0.90), ZNF613 (0.89), ZNF615 (0.90), ZNF627 (0.89), ZNF629 (0.91), ZNF653 (0.89), ZNF670 (0.89), ZNF683 (0.89), ZNF701 (0.89), ZNF708 (0.89), ZNF713 (0.89), ZNF763 (0.91), ZNF764 (0.89), ZNF778 (0.89), ZNF790 (0.90), ZNF793 (0.91), ZNF829 (0.90), ZNF83 (0.93), ZNF850 (0.88).